One subsystem of EMBL GEMs Brevibacillus laterosporus LMG 15441, a genome-scale metabolic model of Brevibacillus laterosporus LMG 15441: 3 reactions and 7 genes.
The model file names no subsystems; reactions are grouped by the subsystem or pathway that their identifiers have in BiGG, VMH, KEGG or MetaCyc, so a group may be only a fragment of its pathway.

- Crotonoyl-CoA + H+ + NADH → Butanoyl-CoA + NAD+ in the cytosol. Acyl-CoA dehydrogenase (butanoyl-CoA) (EC 1.3.99.2), encoded by WP_003334207.1 or WP_003334208.1 or WP_003334516.1 or WP_003338177.1.
- H+ + Trans-Hex-2-enoyl-CoA + NADH → Hexanoyl-CoA (n-C6:0CoA) + NAD+ in the cytosol. Acyl-CoA dehydrogenase (hexanoyl-CoA) (EC 1.3.1.44), encoded by WP_003334207.1 or WP_003334208.1.
- ATP + CoA + Tetradecanoate (n-C14:0) → AMP + Diphosphate + Tetradecanoyl-CoA (n-C14:0CoA) in the cytosol. Fatty acid  CoA ligase  tetradecanoate, encoded by WP_003334958.1 or WP_003336201.1 or WP_003338636.1.

Genes: WP_003334207.1, WP_003334208.1, WP_003334516.1, WP_003338177.1, WP_003334958.1, WP_003336201.1, WP_003338636.1

Subsystem: Fatty Acid Degradation